Organism: Lyngbya aestuarii BL J. Proteins placed by automatic annotation (unreviewed entries).

Member: acyl phosphate:glycerol-3-phosphate acyltransferase (EC 2.3.1.275). Genes: plsY (M595_5882, U7Q8Q8)
  an acyl phosphate + sn-glycerol 3-phosphate = a 1-acyl-sn-glycero-3-phosphate + phosphate [RHEA:34075]
Member: phosphate acyltransferase (EC 2.3.1.274). Genes: plsX (M595_6158, U7QB01)
  a fatty acyl-[ACP] + phosphate = an acyl phosphate + holo-[ACP] [RHEA:42292]

Pathway: phospholipid metabolism (lipid metabolism) in Lyngbya aestuarii BL J.
